Organism: Helicobacter canis NCTC 12740. Proteins placed by automatic annotation (unreviewed entries).

Sub-pathway: N(2)-acetyl-L-ornithine from L-glutamate
Step 1 of 4: amino-acid N-acetyltransferase (EC 2.3.1.1); glutamate N-acetyltransferase (EC 2.3.1.35). Genes: argJ (HMPREF2087_00737, V8CLA9)
  L-glutamate + acetyl-CoA = N-acetyl-L-glutamate + CoA + H(+) [RHEA:24292]
  N(2)-acetyl-L-ornithine + L-glutamate = N-acetyl-L-glutamate + L-ornithine [RHEA:15349]
Step 2 of 4: acetylglutamate kinase (EC 2.7.2.8). Genes: argB (HMPREF2087_00639, V8CK36)
  N-acetyl-L-glutamate + ATP = N-acetyl-L-glutamyl 5-phosphate + ADP [RHEA:14629]
Step 3 of 4: N-acetyl-gamma-glutamyl-phosphate reductase (EC 1.2.1.38). Genes: argC (HMPREF2087_00735, V8CK85)
  N-acetyl-L-glutamate 5-semialdehyde + phosphate + NADP(+) = N-acetyl-L-glutamyl 5-phosphate + NADPH + H(+) [RHEA:21588]
Step 4 of 4: acetylornithine transaminase (EC 2.6.1.11). Genes: argD (HMPREF2087_00640, V8CL13)
  N(2)-acetyl-L-ornithine + 2-oxoglutarate = N-acetyl-L-glutamate 5-semialdehyde + L-glutamate [RHEA:18049]

Sub-pathway: carbamoyl phosphate from bicarbonate
Step 1 of 1: carbamoyl-phosphate synthase (glutamine-hydrolyzing) (EC 6.3.5.5). Genes: carA (HMPREF2087_00582, V8CKP2)
  hydrogencarbonate + L-glutamine + 2 ATP + H2O = carbamoyl phosphate + L-glutamate + 2 ADP + phosphate + 2 H(+) [RHEA:18633]
  L-glutamine + H2O = L-glutamate + NH4(+) [RHEA:15889]
Step 1 of 1: carbamoyl-phosphate synthase (glutamine-hydrolyzing) (EC 6.3.5.5); carbamoyl-phosphate synthase (ammonia) (EC 6.3.4.16). Genes: carB (HMPREF2087_00696, V8CL67)
  hydrogencarbonate + L-glutamine + 2 ATP + H2O = carbamoyl phosphate + L-glutamate + 2 ADP + phosphate + 2 H(+) [RHEA:18633]
  hydrogencarbonate + NH4(+) + 2 ATP = carbamoyl phosphate + 2 ADP + phosphate + 2 H(+) [RHEA:18029]

Sub-pathway: L-arginine from L-ornithine and carbamoyl phosphate
Step 2 of 3: argininosuccinate synthase (EC 6.3.4.5). Genes: argG (HMPREF2087_00855, V8CMG4)
  L-citrulline + L-aspartate + ATP = 2-(N(omega)-L-arginino)succinate + AMP + diphosphate + H(+) [RHEA:10932]
Step 3 of 3: argininosuccinate lyase (EC 4.3.2.1). Genes: argH (HMPREF2087_00356, V8CJ73)
  2-(N(omega)-L-arginino)succinate = fumarate + L-arginine [RHEA:24020]

Pathway: L-arginine biosynthesis (amino-acid biosynthesis) in Helicobacter canis NCTC 12740.
